Amino acid metabolism > biosynthesis > aspartate family > aspartate-derived amino acids > methionine > salvage pathway
Oryza brachyantha, MapMan bin assignment (PLAZA 5.0)

Identifier: 4.1.2.2.6.4
Parent bin: Amino acid metabolism > biosynthesis > aspartate family > aspartate-derived amino acids > methionine
Child terms with annotated genes: Amino acid metabolism > biosynthesis > aspartate family > aspartate-derived amino acids > methionine > salvage pathway > methylthioadenosine nucleosidase (MTN) (1); Amino acid metabolism > biosynthesis > aspartate family > aspartate-derived amino acids > methionine > salvage pathway > methylthioribose kinase (MTK) (1); Amino acid metabolism > biosynthesis > aspartate family > aspartate-derived amino acids > methionine > salvage pathway > methylthioribose-1-phosphate isomerase (MTI) (1); Amino acid metabolism > biosynthesis > aspartate family > aspartate-derived amino acids > methionine > salvage pathway > trifunctional methylthioribulose-1-phosphate dehydratase/enolase/phosphatase (DEP) (2); Amino acid metabolism > biosynthesis > aspartate family > aspartate-derived amino acids > methionine > salvage pathway > acireductone dioxygenase (ARD) (3)

Amino acid metabolism > biosynthesis > aspartate family > aspartate-derived amino acids > methionine > salvage pathway > methylthioadenosine nucleosidase (MTN) (1):
LOC102702761

Amino acid metabolism > biosynthesis > aspartate family > aspartate-derived amino acids > methionine > salvage pathway > methylthioribose kinase (MTK) (1):
LOC102708989

Amino acid metabolism > biosynthesis > aspartate family > aspartate-derived amino acids > methionine > salvage pathway > methylthioribose-1-phosphate isomerase (MTI) (1):
OB11G15420

Amino acid metabolism > biosynthesis > aspartate family > aspartate-derived amino acids > methionine > salvage pathway > trifunctional methylthioribulose-1-phosphate dehydratase/enolase/phosphatase (DEP) (2):
LOC102715061, OB01G10080

Amino acid metabolism > biosynthesis > aspartate family > aspartate-derived amino acids > methionine > salvage pathway > acireductone dioxygenase (ARD) (3):
- OB03G14700
- OB10G18020
- OB10G18030
